A KEGG organism pathway
Organism: Tauraco erythrolophus (red-crested turaco) (Eukaryotes > Animals > Birds > other Neoaves)
The steps and any description are KEGG's general ones. This genome's genes are matched to them by orthology.
Only part of this genome's gene assignments is listed here.

Interactions and regulation (reference wiring, genes placed by orthology)
* RAB7A/RAB7B binds RILP.
* RILP binds the complex of DYNC1H1 group (DYNC1H1, DYNC2H1, DYNC1I2, DYNC1I1, DYNC1LI1, DYNC1LI2, DYNC2LI1, DYNLL1, DYNLL2, DYNLRB1, DYNLRB2, DYNLT3, DYNLT1) + DCTN3 group (DCTN3, DCTN4, DCTN5, DCTN6, ACTR1A, ACTR10).
* The complex of DYNC1H1 group + DCTN3 group binds the complex of TUBA8 group (TUBA8, 104372533 [TUBA], 104380588 [TUBA], 104384071 [TUBA]) + TUBB3 group (TUBB3, TUBB1, TUBB6, TUBB4B).
* RAB7A/RAB7B binds FYCO1.
* FYCO1 binds KIF5B group (KIF5B, KIF5C, KLC4, KLC1).
* KIF5B group binds the complex of TUBA8 group + TUBB3 group.
* ARL8B/ARL8A/104383308 [ARL8] binds PLEKHM2.
* PLEKHM2 activates KIF5B group.
* PLEKHM2 inhibits RAB9A/RAB9B.
* RAB9A/RAB9B indirectly activates M6PR.
* RAB9A/RAB9B binds GCC2.
* PFN4/104371645 [PFN] indirectly activates ACTB/104374637 [ACTB_G1].
* ANXA2 binds AHNAK2.
* AHNAK2 binds ACTB/104374637 [ACTB_G1].
* RALA activates the complex of EXOC2 + EXOC5.
* CDC42 indirectly activates NOD1 and PAK1/PAK3.
* PAK1/PAK3 activates RAF1 by phosphorylation.
* RAF1 activates MAP2K1/MAP2K2 by phosphorylation.
* MAP2K1/MAP2K2 activates MAPK1 by phosphorylation.
* MAPK1 activates JUN.
* JUN induces expression of IL1B, IL6 and 104370826 [IL8].
* NOD1 activates 104376228 [RIPK2].
* 104376228 [RIPK2] indirectly activates NFKB1.
* NFKB1 induces expression of IL1B, IL6 and 104370826 [IL8].
* RHOG activates ELMO2.
* RHOC/RHOA activates ROCK2.
* RHOC/RHOA indirectly activates NOD1.
* ROCK2 activates MYL2 group (MYL2, MYL9, MYL10, 104375552 [MYL2], 104371306 [MYL12], 104382199 [MYL12]) by phosphorylation.
* RAC1 indirectly activates NOD1 and PAK1/PAK3.
* RAC1 activates the complex of WASF3/104378375 [WASF3] + ABI1 + NCKAP1 + CYFIP2/CYFIP1.
* The complex of WASF3/104378375 [WASF3] + ABI1 + NCKAP1 + CYFIP2/CYFIP1 activates ACTR2 group (ACTR2, ACTR3, ACTR3B, ARPC5, ARPC3, ARPC1A, ARPC2).
* ACTR2 group activates ACTB/104374637 [ACTB_G1].
* PIK3CA group (PIK3CA, PIK3CB, PIK3CD, PIK3CG, PIK3C2A) is linked to CYTH3/CYTH4 via Phosphatidylinositol-3,4,5-trisphosphate.
* PIK3CA group is linked to SNX9/SNX33/SNX18 via 1-Phosphatidyl-1D-myo-inositol 3,4-bisphosphate.
* SNX9/SNX33/SNX18 indirectly activates WASL.
* CYTH3/CYTH4 activates ARF6.
* ARF6 activates ARF1.
* ARF1 activates the complex of WASF3/104378375 [WASF3] + ABI1 + NCKAP1 + CYFIP2/CYFIP1.
* HSP90AA1/HSP90AB1/HSP90B1 activates 104376228 [RIPK2].
* CSE1L activates KPNA1/KPNA4/KPNA3.
* KPNA1/KPNA4/KPNA3 activates NFKB1.
* The complex of LY96 + TLR4 activates the complex of MYD88 + TIRAP.
* The complex of MYD88 + TIRAP activates IRAK4.
* IRAK4 activates TRAF6.
* TRAF6 activates the complex of MAP3K7 + TAB1/TAB2/TAB3.
* The complex of MAP3K7 + TAB1/TAB2/TAB3 activates the complex of IKBKB + CHUK and MAP2K3/MAP2K6 by phosphorylation.
* The complex of IKBKB + CHUK phosphorylates NFKBIA.
* NFKBIA dissociates from NFKB1.
* MAP2K3/MAP2K6 activates MAPK1 and MAPK13 group (MAPK13, MAPK12, MAPK14, MAPK11) by phosphorylation.
* MAPK13 group activates JUN.
* The complex of TLR2/104376160 [TLR2] + TLR1 activates the complex of MYD88 + TIRAP.
* The complex of MYD88 + TIRAP activates IRAK4.
* The complex of SKP1 + FBXO22 activates NFKBIA by ubiquitination.
* TLR5 activates MYD88.
* MYD88 activates IRAK4.
* HRAS activates RAF1.
* CTNNB1 activates TCF7/TCF7L2/LEF1.
* MAPK9/MAPK10/MAPK8 activates JUN by phosphorylation.
* TNFRSF1A activates the complex of TRADD + TRAF2 + RIPK1 + BIRC2.
* The complex of TRADD + TRAF2 + RIPK1 + BIRC2 activates the complex of MAP3K7 + TAB1/TAB2/TAB3 and FADD.
* FADD activates CASP8.
* CASP8 activates CASP3 and CASP7.
* GAPDH activates the complex of TRADD + TRAF2 + RIPK1 + BIRC2.
* RHOB/RHOH indirectly activates AKT1/AKT3.
* AKT1/AKT3 indirectly inhibits CASP3.
* TRAF6 indirectly inhibits BCL2.
* TRAF6 indirectly activates BAK1.
* BAK1 indirectly activates CYCS.
* TNFSF10 activates 104371771 [TNFRSF10A_B].
* 104371771 [TNFRSF10A_B] activates FADD.

Genes
* GAPDH (104370779): glyceraldehyde-3-phosphate dehydrogenase [K00134; EC 1.2.1.12]
* PIK3CA (104375641): phosphatidylinositol 4,5-bisphosphate 3-kinase catalytic subunit alpha isoform [K00922; EC 2.7.1.153]
* PIK3CB (104376303): phosphatidylinositol 4,5-bisphosphate 3-kinase catalytic subunit beta isoform [K00922; EC 2.7.1.153]
* PIK3CD (104380380): LOW QUALITY PROTEIN: phosphatidylinositol 4,5-bisphosphate 3-kinase catalytic subunit delta isoform [K00922; EC 2.7.1.153]
* PIK3C2A (104376489): phosphatidylinositol 4-phosphate 3-kinase C2 domain-containing subunit alpha [K00923; EC 2.7.1.154]
* CTNNB1 (104371888): catenin beta 1 [K02105]
* BCL2 (104384091): apoptosis regulator Bcl-2 [K02161]
* CASP3 (104382450): caspase-3 [K02187; EC 3.4.22.56]
* FADD (104370986): FAS-associated death domain protein [K02373]
* NFKB1 (104383994): nuclear factor NF-kappa-B p105 subunit [K02580]
* TCF7 (104383729): lymphoid enhancer-binding factor 1-like [K02620]
* HRAS (104373936): GTPase HRas [K02833]
* RIPK1 (104373721): receptor-interacting serine/threonine-protein kinase 1 [K02861; EC 2.7.11.1]
* SKP1 (104382522): S-phase kinase-associated protein 1 [K03094]
* TNFRSF1A (104369634): tumor necrosis factor receptor superfamily member 1A [K03158]
* TRADD (104376178): tumor necrosis factor receptor type 1-associated DEATH domain protein [K03171]
* TRAF2 (104383777): TNF receptor-associated factor 2 [K03173; EC 2.3.2.27]
* TRAF6 (104382441): TNF receptor-associated factor 6 [K03175; EC 2.3.2.27]
* TXN2 (104375273): thioredoxin [K03671]
* TXN (104376658): thioredoxin [K03671]
* HSP90AA1 (104375620): heat shock protein HSP 90-alpha [K04079]
* HSP90AB1 (104379730): heat shock protein HSP 90-beta isoform X1 [K04079]
* RAF1 (104377130): RAF proto-oncogene serine/threonine-protein kinase [K04366; EC 2.7.11.1]
* MAP2K1 (104376605): LOW QUALITY PROTEIN: dual specificity mitogen-activated protein kinase kinase 1 [K04368; EC 2.7.12.2]
* MAP2K2 (104376146): LOW QUALITY PROTEIN: dual specificity mitogen-activated protein kinase kinase 2-like [K04369; EC 2.7.12.2]
* MAPK1 (104379055): LOW QUALITY PROTEIN: mitogen-activated protein kinase 1-like [K04371; EC 2.7.11.24]
* RAC1 (104375835): ras-related C3 botulinum toxin substrate 1-like [K04392]
* CDC42 (104378846): cell division control protein 42 homolog isoform X1 [K04393]
* CASP7 (104370813): caspase-7-like [K04397; EC 3.4.22.60]
* CASP8 (104375427): caspase-8 [K04398; EC 3.4.22.61]
* TAB1 (104373070): TAK1-binding protein 1 [K04403]
* TAB2 (104382407): TAK1-binding protein 2 [K04404]
* PAK1 (104383198): serine/threonine-protein kinase PAK 1 [K04409; EC 2.7.11.1]
* MAP3K7 (104383588): mitogen-activated protein kinase kinase kinase 7 isoform X1 [K04427; EC 2.7.11.25]
* MAP2K3 (104378316): dual specificity mitogen-activated protein kinase kinase 3 [K04432; EC 2.7.12.2]
* MAP2K6 (104383544): dual specificity mitogen-activated protein kinase kinase 6 [K04433; EC 2.7.12.2]
* MAPK9 (104377774): LOW QUALITY PROTEIN: mitogen-activated protein kinase 9 [K04440; EC 2.7.11.24]
* MAPK10 (104379231): mitogen-activated protein kinase 10-like [K04440; EC 2.7.11.24]
* MAPK8 (104379494): mitogen-activated protein kinase 8 isoform X1 [K04440; EC 2.7.11.24]
* MAPK13 (104371460): mitogen-activated protein kinase 13-like [K04441; EC 2.7.11.24]
* MAPK12 (104377471): mitogen-activated protein kinase 12 [K04441; EC 2.7.11.24]
* MAPK14 (104379224): mitogen-activated protein kinase 14 [K04441; EC 2.7.11.24]
* MAPK11 (104381085): mitogen-activated protein kinase 11-like [K04441; EC 2.7.11.24]
* JUN (104371575): LOW QUALITY PROTEIN: transcription factor AP-1-like [K04448]
* AKT1 (104374433): RAC-alpha serine/threonine-protein kinase isoform X1 [K04456; EC 2.7.11.1]
* AKT3 (104380196): RAC-gamma serine/threonine-protein kinase isoform X1 [K04456; EC 2.7.11.1]
* CHUK (104380199): LOW QUALITY PROTEIN: inhibitor of nuclear factor kappa-B kinase subunit alpha [K04467; EC 2.7.11.10]
* TCF7L2 (104384501): transcription factor 7-like 2 [K04491]
* LEF1 (104377670): LOW QUALITY PROTEIN: lymphoid enhancer-binding factor 1-like [K04492]
* RHOC (104377965): rho-related GTP-binding protein RhoC-like [K04513]
* RHOA (104383079): transforming protein RhoA [K04513]
* IL1B (104374678): interleukin 1 beta [K04519]
* TNFSF10 (104370091): tumor necrosis factor ligand superfamily member 10-like [K04721]
* 104371771: tumor necrosis factor receptor superfamily member 10A/B [K04722]
* MYD88 (104382931): myeloid differentiation primary response protein MyD88 [K04729]
* IRAK4 (104375423): interleukin-1 receptor-associated kinase 4-like [K04733; EC 2.7.11.1]
* NFKBIA (104380131): NF-kappa-B inhibitor alpha [K04734]
* LY96 (104379496): lymphocyte antigen 96 [K05400]
* TIRAP (104371093): toll-interleukin 1 receptor (TIR) domain-containing adaptor protein [K05403]
* IL6 (104371132): interleukin 6 [K05405]
* IL18 (104384226): interleukin 18 [K05482]
* ACTB (104371012): actin, cytoplasmic 1 isoform X1 [K05692]
* 104374637: actin, cytoplasmic type 5 isoform X1 [K05692]
* PAK3 (104378031): serine/threonine-protein kinase PAK 3 isoform X1 [K05733; EC 2.7.11.1]
* CYFIP2 (104374032): cytoplasmic FMR1 interacting protein [K05749]
* CYFIP1 (104380602): cytoplasmic FMR1 interacting protein [K05749]
* NCKAP1 (104376945): NCK-associated protein 1 [K05750]
* ARPC5 (104380340): actin-related protein 2\/3 complex subunit 5 [K05754]
* ARPC3 (104370841): actin-related protein 2\/3 complex subunit 3 [K05756]
* ARPC1A (104384168): actin-related protein 2\/3 complex subunit 1A [K05757]
* ARPC2 (104383057): LOW QUALITY PROTEIN: actin-related protein 2\/3 complex subunit 2 [K05758]
* PFN4 (104371462): profilin-4 [K05759]
* 104371645: profilin-2 [K05759]
* WASF3 (104374150): WAS protein family, member 3 [K06083]
* 104378375: WAS protein family, member 3 [K06083]
* PTPRC (104371824): receptor-type tyrosine-protein phosphatase C [K06478; EC 3.1.3.48]
* PODXL (104382127): podocalyxin-like [K06817]
* EXOC7 (104383869): exocyst complex component 7 isoform X1 [K07195]
* IKBKB (104374606): inhibitor of nuclear factor kappa-B kinase subunit beta [K07209; EC 2.7.11.10]
* 104372533: tubulin alpha-8 chain [K07374]
* TUBA8 (104380587): tubulin alpha-8 chain [K07374]
* 104380588: LOW QUALITY PROTEIN: tubulin alpha-8 chain-like [K07374]
* 104384071: LOW QUALITY PROTEIN: tubulin alpha-3 chain-like [K07374]
* TUBB3 (104375707): tubulin beta-7 chain [K07375]
* TUBB1 (104380538): tubulin beta-6 chain isoform X1 [K07375]
* TUBB6 (104382548): tubulin beta-6 chain [K07375]
* TUBB4B (104383645): tubulin beta-4B chain [K07375]
* RALA (104384249): ras-related protein Ral-A [K07834]
* RHOB (104372283): rho-related GTP-binding protein RhoB [K07856]
* RHOG (104371565): rho-related GTP-binding protein RhoG [K07863]
* RHOH (104376554): Ras homolog gene family, member H [K07873]
* RAB5A (104381290): ras-related protein Rab-5A isoform X1 [K07887]
* RAB5C (104371114): ras-related protein Rab-5C isoform X1 [K07889]
* RAB7A (104382980): ras-related protein Rab-7a [K07897; EC 3.6.5.2]
* RAB7B (104377192): ras-related protein Rab-7b [K07898]
* RAB9A (104384459): ras-related protein Rab-9A [K07899]
* RAB9B (104379057): ras-related protein Rab-9B [K07900]
* ARF1 (104383411): ADP-ribosylation factor 1 [K07937]
* ARF6 (104382936): ADP-ribosylation factor 6 [K07941]
* ARL8B (104379683): ADP-ribosylation factor-like protein 8B-A [K07955]
* ARL8A (104380742): ADP-ribosylation factor-like protein 8A [K07955]
* 104383308: ADP-ribosylation factor-like protein 8B [K07955]
* NOD1 (104381864): nucleotide-binding oligomerization domain-containing protein 1 [K08727]
* CYCS (104378398): cytochrome c [K08738]
* 104376228: receptor-interacting serine/threonine-protein kinase 2-like [K08846; EC 2.7.11.1]
* MLKL (104382275): mixed lineage kinase domain-like protein [K08849; EC 2.7.11.1]
* HSP90B1 (104383454): endoplasmin [K09487]
* 104370826: interleukin 8 [K10030]
* M6PR (104370198): cation-dependent mannose-6-phosphate receptor [K10089]
* 104376160: toll-like receptor 2 type-2 [K10159]
* TLR2 (104379432): toll-like receptor 2 [K10159]
* TLR4 (104373107): toll-like receptor 4 [K10160]
* TLR5 (104372400): toll-like receptor 5 [K10168]
* TLR1 (104372016): toll-like receptor 1 [K10169]
* FBXO22 (104382716): F-box only protein 22 [K10302]
* 104375552: myosin regulatory light chain 2 [K10351]
* MYL2 (104375943): myosin regulatory light chain 2 [K10351]
* KIF5B (104375383): kinesin-1 heavy chain [K10396; EC 5.6.1.3]
* KIF5C (104384686): kinesin heavy chain isoform 5C [K10396; EC 5.6.1.3]
* KLC4 (104377613): kinesin light chain [K10407]
* KLC1 (104377669): kinesin light chain [K10407]
* DYNC1H1 (104371607): LOW QUALITY PROTEIN: cytoplasmic dynein 1 heavy chain 1 [K10413]
* DYNC2H1 (104380025): cytoplasmic dynein 2 heavy chain 1 [K10414]
* DYNC1I2 (104378082): cytoplasmic dynein 1 intermediate chain 2 isoform X1 [K10415]
* DYNC1I1 (104383831): cytoplasmic dynein 1 intermediate chain 1 [K10415]
* DYNC1LI1 (104370837): cytoplasmic dynein 1 light intermediate chain 1 [K10416]
* DYNC1LI2 (104376127): cytoplasmic dynein 1 light intermediate chain 2 [K10416]
* DYNC2LI1 (104382197): cytoplasmic dynein 2 light intermediate chain 1 [K10417]
* DYNLL1 (104371623): dynein light chain LC8-type [K10418]
* DYNLL2 (104382625): dynein light chain LC8-type [K10418]
* DYNLRB1 (104375582): dynein light chain roadblock-type 1 [K10419]
* DYNLRB2 (104376358): dynein light chain roadblock-type 2 [K10419]
* DYNLT3 (104377211): dynein light chain Tctex-type 1/3 [K10420]
* DYNLT1 (104379074): dynein light chain Tctex-type 1/3 [K10420]
* DCTN3 (104372746): dynactin subunit 3 [K10425]
* DCTN4 (104383443): dynactin subunit 4 [K10426]
* DCTN5 (104369908): dynactin subunit 5 [K10427]
* DCTN6 (104378660): dynactin subunit 6 [K10428]
* MYL9 (104369997): myosin regulatory light polypeptide 9 isoform X1 [K12755]
* MYL10 (104371179): myosin regulatory light chain 10 [K12756]
* 104371306: myosin regulatory light chain 2, smooth muscle minor isoform-like isoform X1 [K12757]
* 104382199: myosin regulatory light chain 2, smooth muscle minor isoform isoform X1 [K12757]
* TAB3 (104383665): TAK1-binding protein 3 [K12793]
* RILP (104377939): rab-interacting lysosomal protein [K13883]
* BAK1 (104381383): LOW QUALITY PROTEIN: bcl-2 homologous antagonist/killer [K14021]
* PLEKHM2 (104377978): pleckstrin homology domain-containing family M member 2 [K15348]
* BIRC2 (104370012): inhibitor of apoptosis protein [K16060]
* ACTR1A (104376721): alpha-centractin [K16575]
* ACTR10 (104370014): actin-related protein 10 [K16576]
* ANXA2 (104375117): annexin A2 [K17092]
* ACTR2 (104379590): actin-related protein 2 [K17260]
* ROCK2 (104379811): LOW QUALITY PROTEIN: rho-associated protein kinase 2 [K17388; EC 2.7.11.39]
* EXOC2 (104383539): exocyst complex component 2 [K17637]
* SNX9 (104370103): sorting nexin-9 [K17923]
* SNX33 (104372875): sorting nexin-33 [K17923]
* SNX18 (104377815): LOW QUALITY PROTEIN: sorting nexin-18 [K17923]
* CSE1L (104377349): exportin-2 isoform X1 [K18423]
* CYTH3 (104374375): cytohesin-3 isoform X1 [K18441]
* CYTH4 (104375709): cytohesin-4-like [K18441]
* ACTR3 (104381821): actin-related protein 3 [K18584]
* ACTR3B (104382177): actin-related protein 3B [K18584]
* ELMO2 (104369835): engulfment and cell motility protein 2 [K18985]
* EXOC5 (104383563): exocyst complex component 5 [K19984]
* VPS11 (104369690): vacuolar protein sorting-associated protein 11 homolog [K20179]
* VPS18 (104380877): vacuolar protein sorting-associated protein 18 homolog [K20181]
* VPS33A (104372843): vacuolar protein sorting-associated protein 33A [K20182]
* VPS39 (104375116): vam6\/Vps39-like protein [K20183]
* VPS41 (104380561): vacuolar protein sorting-associated protein 41 homolog [K20184]
* GCC2 (104372627): GRIP and coiled-coil domain-containing protein 2 [K20282]
* PIK3CG (104369617): phosphatidylinositol 4,5-bisphosphate 3-kinase catalytic subunit gamma isoform [K21289; EC 2.7.1.153]
* FYCO1 (104372653): FYVE and coiled-coil domain-containing protein 1 [K21954]
* PLEKHM1 (104381207): pleckstrin homology domain-containing family M member 1 [K23282]
* KPNA4 (104370226): importin subunit alpha-4/3 [K23583]
* KPNA3 (104371960): importin subunit alpha-4/3 [K23583]
* WASL (104377517): neural Wiskott-Aldrich syndrome protein isoform X1 [K23612]
* ABI1 (104371972): abl interactor 1 [K23649]
* AHNAK2 (104380808): neuroblast differentiation-associated protein AHNAK [K23934]
* ACBD3 (104378646): Golgi resident protein GCP60 [K23935]
* KPNA1 (104371962): importin subunit alpha-5-like [K23940]

Name of this pathway: Salmonella infection - Tauraco erythrolophus (red-crested turaco)
KEGG pathway teo05132
Class: Human Diseases > Infectious disease: bacterial

Salmonella infection usually presents as a self-limiting gastroenteritis or the more severe typhoid fever and bacteremia. The common disease-causing Salmonella species in human is a single species, Salmonella enterica, which has numerous serovars. Following intestinal colonization Salmonella inject effector proteins into the host cells using a type III secretion system (T3SS), T3SS1. Then a small group of effector proteins induce rearrangement of the actin cytoskeleton resulting in membrane ruffles and rapid internalization of the bacteria.The T3SS2 is responsible for translocating effector proteins that direct Salmonella-containing vacuole (SCV) maturation. The majority of the bacteria are known to survive and replicate in SCV.
